Gut microbiome atlas model msp_0782: Terpenoid backbone biosynthesis
Organism: Candidatus Gastranaerophilales bacterium MH 37 & HUM 20 / Melainabacteria sp. 35 41 (metagenomic species pangenome msp_0782)
16 reactions.
The model file names no subsystems; reactions are grouped by the subsystem or pathway that their identifiers have in BiGG, VMH, KEGG or MetaCyc, so a group may be only a fragment of its pathway.

- 2 NAD + CoA + Mevalonic acid <=> 2 NADH + 2 H+ + HMG-CoA in the cytosol. (R)-Mevalonate:NAD+ oxidoreductase (CoA-acetylating) (EC 1.1.1.88), no gene assigned.
- ATP + 5-phosphomevalonate <=> ADP + 5-diphosphomevalonate in the cytosol. ATP:(R)-5-phosphomevalonate phosphotransferase (EC 2.7.4.2), no gene assigned.
- ATP + 5-diphosphomevalonate => ADP + Phosphate + CO2 + Isopentenyldiphosphate in the cytosol. ATP:(R)-5-diphosphomevalonate carboxy-lyase (dehydrating) (EC 4.1.1.33), no gene assigned.
- Isopentenyldiphosphate <=> DMAPP in the cytosol. Isopentenyl-diphosphate delta3-delta2-isomerase (EC 5.3.3.2), no gene assigned.
- Isopentenyldiphosphate + DMAPP => PPi + Geranyldiphosphate in the cytosol. Dimethylallyl-diphosphate:isopentenyl-diphosphate (EC 2.5.1.1, 2.5.1.10, 2.5.1.29), no gene assigned.
- Isopentenyldiphosphate + Geranyldiphosphate => PPi + Farnesyldiphosphate in the cytosol. Geranyl-diphosphate:isopentenyl-diphosphate geranyltrans-transferase (EC 2.5.1.1, 2.5.1.10, 2.5.1.29), no gene assigned.
- Isopentenyldiphosphate + Farnesyldiphosphate => PPi + Geranylgeranyl diphosphate in the cytosol. trans,trans-Farnesyl-diphosphate:isopentenyl-diphosphate (EC 2.5.1.29), no gene assigned.
- 3 Isopentenyldiphosphate + Farnesyldiphosphate => 3 PPi + all-trans-Hexaprenyl diphosphate in the cytosol. Hexaprenyl-pyrophosphate-synthase (EC 2.5.1.83), no gene assigned.
- 7 Isopentenyldiphosphate + trans,trans,cis-Geranylgeranyl diphosphate => 7 PPi + Bactoprenyl diphosphate in the cytosol. di-trans,poly-cis-Decaprenyl-diphosphate:isopentenyl-diphosphate (EC 2.5.1.31), no gene assigned.
- CTP + 2-C-methyl-D-erythritol4-phosphate <=> PPi + 4--cytidine5-diphospho-2-C-methyl-D-erythritol in the cytosol. CTP: 2-C-Methyl-D-erythritol 4-phosphate cytidylyltransferase (EC 2.7.7.60), no gene assigned.
- ATP + 4--cytidine5-diphospho-2-C-methyl-D-erythritol <=> ADP + 2-phospho-4--cytidine5-diphospho-2-C-methyl-D-erythritol in the cytosol. ATP: 4-(Cytidine 5'-diphospho)-2-C-methyl-D-erythritol (EC 2.7.1.148), no gene assigned.
- CMP + 2-C-methyl-D-erythritol2-4-cyclodiphosphate => 2-phospho-4--cytidine5-diphospho-2-C-methyl-D-erythritol in the cytosol. 2-Phospho-4-(cytidine 5'-diphospho)-2-C-methyl-D-erythritol (EC 4.6.1.12), no gene assigned.
- NADP + 2-C-methyl-D-erythritol4-phosphate <=> NADPH + H+ + 1-deoxy-D-xylulose5-phosphate in the cytosol. 1-Deoxy-D-xylulose-5-phosphate isomeroreductase (EC 1.1.1.267), no gene assigned.
- 2-C-methyl-D-erythritol2-4-cyclodiphosphate + 2 Reducedferredoxin <=> H2O + 1-Hydroxy-2-methyl-2-butenyl 4-diphosphate + 2 Oxidizedferredoxin in the cytosol. (E)-4-hydroxy-3-methylbut-2-en-1-yl-diphosphate:oxidized ferredoxinoxidoreductase (hydrating) (EC 1.17.7.1), no gene assigned.
- NADPH + H+ + 1-Hydroxy-2-methyl-2-butenyl 4-diphosphate => H2O + NADP + Isopentenyldiphosphate in the cytosol. isopentenyl-diphosphate:NAD(P)+ oxidoreductase (EC 1.17.1.2), no gene assigned.
- NADH + H+ + 1-Hydroxy-2-methyl-2-butenyl 4-diphosphate => H2O + NAD + DMAPP in the cytosol. 1-hydroxy-2-methyl-2-(E)-butenyl 4-diphosphate reductase (dmpp) (EC 1.17.1.2), no gene assigned.